# Alanine, aspartate and glutamate metabolism - Erwinia amylovora ATCC 49946
KEGG pathway eay00250
Organism: Erwinia amylovora ATCC 49946 (Prokaryotes > Bacteria > Enterobacteria > Erwinia)
Derived from the reference map by orthology, which does not show that the pathway is active here.
Class: Metabolism > Amino acid metabolism

GABA (gamma-Aminobutyrate) shunt (module M00027, partly present)
Step 1: L-Glutamate => 4-Aminobutanoate. Reaction R00261. No gene is listed for this step.
Step 2: 4-Aminobutanoate <=> Succinate semialdehyde. 4-Aminobutanoate + 2-Oxoglutarate <=> Succinate semialdehyde + L-Glutamate (R01648, EC 2.6.1.19). Catalysed by 4-aminobutyrate aminotransferase: puuE (EAM_2305).
Step 3: Succinate semialdehyde => Succinate. Succinate semialdehyde + NAD+ + H2O <=> Succinate + NADH + H+ (R00713, EC 1.2.1.16, 1.2.1.24). Catalysed by succinate-semialdehyde dehydrogenase / glutarate-semialdehyde dehydrogenase: EAM_1392; succinate-semialdehyde dehydrogenase: EAM_P111. Alternatively: Succinate semialdehyde + NADP+ + H2O <=> Succinate + NADPH + H+ (R00714, EC 1.2.1.16, 1.2.1.79). Catalysed by succinate-semialdehyde dehydrogenase / glutarate-semialdehyde dehydrogenase: EAM_1392; succinate-semialdehyde dehydrogenase: EAM_P111.

Further reactions
* L-Glutamate <=> Ammonia + 2-Oxoglutarate. L-Glutamate + NAD+ + H2O <=> 2-Oxoglutarate + Ammonia + NADH + H+ (R00243, EC 1.4.1.3). Catalysed by glutamate dehydrogenase (NAD(P)+): EAM_1723.
* L-Glutamate <=> Ammonia + 2-Oxoglutarate. L-Glutamate + NADP+ + H2O <=> 2-Oxoglutarate + Ammonia + NADPH + H+ (R00248, EC 1.4.1.13, 1.4.1.3). Catalysed by glutamate dehydrogenase (NAD(P)+): EAM_1723; glutamate synthase (NADPH) large chain: gltA (EAM_3111).
* L-Glutamine + 2-Oxoglutarate => L-Glutamate. 2 L-Glutamate + NADP+ <=> L-Glutamine + 2-Oxoglutarate + NADPH + H+ (R00114, EC 1.4.1.13). Catalysed by glutamate synthase (NADPH) large chain: gltA.
* L-Glutamate => L-Glutamine. ATP + L-Glutamate + Ammonia <=> ADP + Orthophosphate + L-Glutamine (R00253, EC 6.3.1.2). Catalysed by glutamine synthetase: glnA (EAM_0032).
* L-Glutamine => Ammonia + L-Glutamate. L-Glutamine + H2O <=> L-Glutamate + Ammonia (R00256, EC 3.5.1.2, 6.3.5.5). Catalysed by glutaminase: glsA (EAM_1757); carbamoyl-phosphate synthase large subunit: carB (EAM_0661); carbamoyl-phosphate synthase small subunit: carA (EAM_0660).
* L-Glutamine => Carbamoyl phosphate. 2 ATP + L-Glutamine + HCO3- + H2O <=> 2 ADP + Orthophosphate + L-Glutamate + Carbamoyl phosphate (R00575, EC 6.3.5.5). Catalysed by carbamoyl-phosphate synthase large subunit: carB; carbamoyl-phosphate synthase small subunit: carA.
* 2-Oxoglutaramate => 2-Oxoglutarate. 2-Oxoglutaramate + H2O <=> 2-Oxoglutarate + Ammonia (R00269, EC 3.5.1.3). Catalysed by omega-amidase: EAM_0881.
* L-Glutamine => D-Glucosamine 6-phosphate. L-Glutamine + D-Fructose 6-phosphate <=> L-Glutamate + D-Glucosamine 6-phosphate (R00768, EC 2.6.1.16). Catalysed by glutamine---fructose-6-phosphate transaminase (isomerizing): glmS (EAM_3471).
* L-Glutamine => 5-Phosphoribosylamine. 5-Phosphoribosylamine + Diphosphate + L-Glutamate <=> L-Glutamine + 5-Phospho-alpha-D-ribose 1-diphosphate + H2O (R01072, EC 2.4.2.14). Catalysed by amidophosphoribosyltransferase: purF (EAM_2318).
* (S)-1-Pyrroline-5-carboxylate <=> L-Glutamate. (S)-1-Pyrroline-5-carboxylate + NAD+ + 2 H2O <=> L-Glutamate + NADH + H+ (R00707, EC 1.2.1.88). Catalysed by RHH-type transcriptional regulator, proline utilization regulon repressor / proline dehydrogenase / delta 1-pyrroline-5-carboxylate dehydrogenase: putA (EAM_2061).
* (S)-1-Pyrroline-5-carboxylate <=> L-Glutamate. (S)-1-Pyrroline-5-carboxylate + NADP+ + 2 H2O <=> L-Glutamate + NADPH + H+ (R00708, EC 1.2.1.88). Catalysed by RHH-type transcriptional regulator, proline utilization regulon repressor / proline dehydrogenase / delta 1-pyrroline-5-carboxylate dehydrogenase: putA.
* L-Alanine <=> Pyruvate. L-Alanine + 2-Oxoglutarate <=> Pyruvate + L-Glutamate (R00258, EC 2.6.1.2). Catalysed by alanine-synthesizing transaminase: EAM_2294.
* 2-Oxosuccinamate => Oxaloacetate. 2-Oxosuccinamate + H2O <=> Oxaloacetate + Ammonia (R00348, EC 3.5.1.3). Catalysed by omega-amidase: EAM_0881.
* L-Aspartate <=> Oxaloacetate. L-Aspartate + 2-Oxoglutarate <=> Oxaloacetate + L-Glutamate (R00355, EC 2.6.1.1). Catalysed by aspartate aminotransferase: aspC (EAM_1356).
* L-Asparagine => L-Aspartate. L-Asparagine + H2O <=> L-Aspartate + Ammonia (R00485, EC 3.5.1.1). Catalysed by L-asparaginase: ansA (EAM_1927); L-asparaginase / beta-aspartyl-peptidase: EAM_1285.
* L-Aspartate => Fumarate. L-Aspartate <=> Fumarate + Ammonia (R00490, EC 4.3.1.1). Catalysed by aspartate ammonia-lyase: aspA (EAM_0416).
* L-Aspartate <=> L-Asparagine. ATP + L-Aspartate + L-Glutamine + H2O <=> AMP + Diphosphate + L-Asparagine + L-Glutamate (R00578, EC 6.3.5.4). Catalysed by asparagine synthase (glutamine-hydrolysing): EAM_0409, asnB (EAM_1143).
* L-Aspartate => N6-(1,2-Dicarboxyethyl)-AMP. GTP + IMP + L-Aspartate <=> GDP + Orthophosphate + N6-(1,2-Dicarboxyethyl)-AMP (R01135, EC 6.3.4.4). Catalysed by adenylosuccinate synthase: purA (EAM_0441).
* N6-(1,2-Dicarboxyethyl)-AMP => Fumarate. N6-(1,2-Dicarboxyethyl)-AMP <=> Fumarate + AMP (R01083, EC 4.3.2.2). Catalysed by adenylosuccinate lyase: purB (EAM_1515).
* L-Aspartate => N-Carbamoyl-L-aspartate. Carbamoyl phosphate + L-Aspartate <=> Orthophosphate + N-Carbamoyl-L-aspartate (R01397, EC 2.1.3.2). Catalysed by aspartate carbamoyltransferase catalytic subunit: pyrB (EAM_3054); aspartate carbamoyltransferase regulatory subunit: pyrI (EAM_3055).
* L-Aspartate => N-(L-Arginino)succinate. ATP + L-Citrulline + L-Aspartate <=> AMP + Diphosphate + N-(L-Arginino)succinate (R01954, EC 6.3.4.5). Catalysed by argininosuccinate synthase: argG (EAM_0139).
* N-(L-Arginino)succinate => Fumarate. N-(L-Arginino)succinate <=> Fumarate + L-Arginine (R01086, EC 4.3.2.1). Catalysed by argininosuccinate lyase: argH (EAM_0140).

Compounds on the reference map, across all species
Ammonia; Pyruvate; L-Glutamate; 2-Oxoglutarate; Oxaloacetate; L-Alanine; Succinate; L-Aspartate; L-Glutamine; Fumarate; L-Asparagine; Citrate; Carbamoyl phosphate; Succinate semialdehyde; 4-Aminobutanoate; D-Glucosamine 6-phosphate; D-Aspartate; N-Carbamoyl-L-aspartate; 2-Oxoglutaramate; N-Acetyl-L-aspartate; 2-Oxosuccinamate; 5-Phosphoribosylamine; N-(L-Arginino)succinate; N6-(1,2-Dicarboxyethyl)-AMP; (S)-1-Pyrroline-5-carboxylate; N-Acetylaspartylglutamate; beta-Citryl-L-glutamate; N-Acetylaspartylglutamylglutamate

Related pathways
* Glycolysis / Gluconeogenesis; Citrate cycle (TCA cycle); Arginine biosynthesis; Purine metabolism; Pyrimidine metabolism; Glycine, serine and threonine metabolism; Monobactam biosynthesis; Lysine biosynthesis; Arginine and proline metabolism; Histidine metabolism; beta-Alanine metabolism; Cyanoamino acid metabolism; D-Amino acid metabolism; Glutathione metabolism; Amino sugar and nucleotide sugar metabolism; Pyruvate metabolism; Glyoxylate and dicarboxylate metabolism; Butanoate metabolism; C5-Branched dibasic acid metabolism; Nicotinate and nicotinamide metabolism; Pantothenate and CoA biosynthesis; Porphyrin metabolism; Nitrogen metabolism
